Gluconeogenesis in Cydia pomonella

Class: Carbohydrate biosynthesis. Proteins placed by automatic annotation (unreviewed entries).

Member: triose-phosphate isomerase (EC 5.3.1.1). Genes: A9XXY8, I6P143
  D-glyceraldehyde 3-phosphate = dihydroxyacetone phosphate [RHEA:18585]
